MapMan bin: Protein modification > phosphorylation > CAMK protein kinase superfamily > SNF1-related SnRK1 kinase complex > regulatory subunit gamma
Species: Spirodela polyrhiza
Database: MapMan bin assignment (PLAZA 5.0)
Identifier: 18.4.5.1.3
Parent bin: Protein modification > phosphorylation > CAMK protein kinase superfamily > SNF1-related SnRK1 kinase complex

Genes assigned to this bin (2):
- Spipo14G0008800
- Spipo4G0052200
